Cyanoamino acid metabolism - Winslowiella toletana
KEGG pathway eto00460
Organism: Winslowiella toletana (Prokaryotes > Bacteria > Enterobacteria > Winslowiella)
Projected from a reference pathway through KEGG orthologs, so not all of it need apply to this organism.
Class: Metabolism > Metabolism of other amino acids

[Reactions]
* L-Asparagine => L-Aspartate. L-Asparagine + H2O <=> L-Aspartate + Ammonia (R00485, EC 3.5.1.1). Catalysed by L-asparaginase: ansA (RIN69_12755); L-asparaginase / beta-aspartyl-peptidase: RIN69_07975.
* 3-Cyano-L-alanine => gamma-Glutamyl-beta-cyanoalanine. 3-Cyano-L-alanine + L-Glutamate <=> gamma-Glutamyl-beta-cyanoalanine + H2O (R03970, EC 2.3.2.2). Catalysed by gamma-glutamyltranspeptidase / glutathione hydrolase: RIN69_00400, ggt (RIN69_01400).
* 3-Aminopropiononitrile => gamma-Glutamyl-beta-aminopropiononitrile. 3-Aminopropiononitrile + L-Glutamate <=> gamma-Glutamyl-beta-aminopropiononitrile + H2O (R03971, EC 2.3.2.2). Catalysed by gamma-glutamyltranspeptidase / glutathione hydrolase: RIN69_00400, ggt.
* Dhurrin => (S)-4-Hydroxymandelonitrile. Dhurrin + H2O <=> (S)-4-Hydroxymandelonitrile + beta-D-Glucose (R10035, EC 3.2.1.21). Catalysed by beta-glucosidase: bglX (RIN69_07720).
* Glycine <=> L-Serine. 5,10-Methylenetetrahydrofolate + Glycine + H2O <=> Tetrahydrofolate + L-Serine (R00945, EC 2.1.2.1). Catalysed by glycine hydroxymethyltransferase: glyA (RIN69_16795).
* Prunasin => Mandelonitrile. Prunasin + H2O <=> Mandelonitrile + D-Glucose (R02558, EC 3.2.1.21). Catalysed by beta-glucosidase: bglX.
* Amygdalin => Prunasin. Prunasin + D-Glucose <=> Amygdalin + H2O (R02985, EC 3.2.1.21). Catalysed by beta-glucosidase: bglX.
* Lotaustralin => (2R)-2-Hydroxy-2-methylbutanenitrile. Lotaustralin + H2O <=> (2R)-2-Hydroxy-2-methylbutanenitrile + beta-D-Glucose (R10039, EC 3.2.1.21). Catalysed by beta-glucosidase: bglX.
* Linamarin => Acetone cyanohydrin. Linamarin + H2O <=> Acetone cyanohydrin + beta-D-Glucose (R10040, EC 3.2.1.21). Catalysed by beta-glucosidase: bglX.
